UMP biosynthesis via de novo pathway in Desulfocucumis palustris

Class: Pyrimidine metabolism. Proteins placed by automatic annotation (unreviewed entries).

Sub-pathway: (S)-dihydroorotate from bicarbonate
Step 1 of 3: carbamoyl-phosphate synthase (glutamine-hydrolyzing) (EC 6.3.5.5); glutaminase (EC 3.5.1.2). Genes: carA (DCCM_2085, A0A2L2XA11)
  hydrogencarbonate + L-glutamine + 2 ATP + H2O = carbamoyl phosphate + L-glutamate + 2 ADP + phosphate + 2 H(+) [RHEA:18633]
  L-glutamine + H2O = L-glutamate + NH4(+) [RHEA:15889]
Step 1 of 3: carbamoyl-phosphate synthase (glutamine-hydrolyzing) (EC 6.3.5.5); carbamoyl-phosphate synthase (ammonia) (EC 6.3.4.16). Genes: carB (DCCM_2086, A0A2L2X9R5)
  hydrogencarbonate + L-glutamine + 2 ATP + H2O = carbamoyl phosphate + L-glutamate + 2 ADP + phosphate + 2 H(+) [RHEA:18633]
  hydrogencarbonate + NH4(+) + 2 ATP = carbamoyl phosphate + 2 ADP + phosphate + 2 H(+) [RHEA:18029]
Step 2 of 3: aspartate carbamoyltransferase (EC 2.1.3.2). Genes: pyrB (DCCM_2083, A0A2L2XFH5)
  carbamoyl phosphate + L-aspartate = N-carbamoyl-L-aspartate + phosphate + H(+) [RHEA:20013]
Step 3 of 3: dihydroorotase (EC 3.5.2.3). Genes: pyrC (DCCM_2084, A0A2L2X9P2)
  (S)-dihydroorotate + H2O = N-carbamoyl-L-aspartate + H(+) [RHEA:24296]

Sub-pathway: orotate from (S)-dihydroorotate (NAD(+) route)
Step 1 of 1: dihydroorotate dehydrogenase (NAD(+)) (EC 1.3.1.14). Genes: pyrD (DCCM_2089, A0A2L2XAB7)
  (S)-dihydroorotate + NAD(+) = orotate + NADH + H(+) [RHEA:13513]
  (S)-dihydroorotate + A = orotate + AH2 [RHEA:18073]

Sub-pathway: UMP from orotate
Step 1 of 2: orotate phosphoribosyltransferase (EC 2.4.2.10). Genes: pyrE (DCCM_2092, A0A2L2X9X1)
  orotidine 5'-phosphate + diphosphate = orotate + 5-phospho-alpha-D-ribose 1-diphosphate [RHEA:10380]
Step 2 of 2: orotidine-5'-phosphate decarboxylase (EC 4.1.1.23). Genes: pyrF (DCCM_2090, A0A2L2XBD6)
  orotidine 5'-phosphate + H(+) = UMP + CO2 [RHEA:11596]

Not placed at a step:
Other members. Genes: pyrK (DCCM_2088, A0A2L2XGH3)
